Glyma.19G095300 targets
Glycine max, PlantRegMap

Method: promoter scan with the factor's binding motif, no further support

Genes with the motif in their promoter (1765):
Glyma.01G008400 Glyma.01G014000 Glyma.01G023200 Glyma.01G023800 Glyma.01G027500 Glyma.01G030200 Glyma.01G033100 Glyma.01G034100 Glyma.01G034200 Glyma.01G039800 Glyma.01G042400 Glyma.01G043100 Glyma.01G043200 Glyma.01G044200 Glyma.01G045700 Glyma.01G048000 Glyma.01G050100 Glyma.01G053500 Glyma.01G056100 Glyma.01G064900 Glyma.01G066400 Glyma.01G072900 Glyma.01G081400 Glyma.01G082400 Glyma.01G091600
Glyma.01G096800 Glyma.01G114900 Glyma.01G115900 Glyma.01G117000 Glyma.01G118300 Glyma.01G121200 Glyma.01G128500 Glyma.01G130000 Glyma.01G131300 Glyma.01G134800 Glyma.01G136200 Glyma.01G150600 Glyma.01G152100 Glyma.01G152500 Glyma.01G153200 Glyma.01G156800 Glyma.01G159500 Glyma.01G160900 Glyma.01G161200 Glyma.01G162100 Glyma.01G163000 Glyma.01G166000 Glyma.01G169500 Glyma.01G180100 Glyma.01G185300
Glyma.01G186100 Glyma.01G186500 Glyma.01G186900 Glyma.01G190900 Glyma.01G191400 Glyma.01G193600 Glyma.01G194800 Glyma.01G198200 Glyma.01G198400 Glyma.01G201000 Glyma.01G202800 Glyma.01G203400 Glyma.01G205000 Glyma.01G206200 Glyma.01G209000 Glyma.01G211000 Glyma.01G212200 Glyma.01G212300 Glyma.01G212600 Glyma.01G217100 Glyma.01G226100 Glyma.01G226900 Glyma.01G228200 Glyma.01G228800 Glyma.01G234300
Glyma.01G234500 Glyma.01G236300 Glyma.01G236700 Glyma.01G237000 Glyma.01G238800 Glyma.01G240000 Glyma.01G241500 Glyma.02G000200 Glyma.02G000400 Glyma.02G003400 Glyma.02G012400 Glyma.02G013600 Glyma.02G013900 Glyma.02G019200 Glyma.02G021700 Glyma.02G022000 Glyma.02G025000 Glyma.02G032600 Glyma.02G035300 Glyma.02G036000 Glyma.02G037900 Glyma.02G038700 Glyma.02G045900 Glyma.02G046400 Glyma.02G048000
Glyma.02G054900 Glyma.02G057000 Glyma.02G059900 Glyma.02G062800 Glyma.02G068800 Glyma.02G069200 Glyma.02G070800 Glyma.02G071300 Glyma.02G072300 Glyma.02G076100 Glyma.02G077400 Glyma.02G079300 Glyma.02G079500 Glyma.02G081200 Glyma.02G086100 Glyma.02G088300 Glyma.02G089300 Glyma.02G090200 Glyma.02G095500 Glyma.02G096600 Glyma.02G096800 Glyma.02G096900 Glyma.02G098600 Glyma.02G102500 Glyma.02G103200
Glyma.02G107200 Glyma.02G109100 Glyma.02G122700 Glyma.02G124300 Glyma.02G125100 Glyma.02G126100 Glyma.02G132400 Glyma.02G133700 Glyma.02G134400 Glyma.02G135800 Glyma.02G141200 Glyma.02G148800 Glyma.02G151100 Glyma.02G151700 Glyma.02G153600 Glyma.02G154600 Glyma.02G155600 Glyma.02G156700 Glyma.02G157100 Glyma.02G159500 Glyma.02G165300 Glyma.02G168000 Glyma.02G168200 Glyma.02G168300 Glyma.02G169700
Glyma.02G175600 Glyma.02G177000 Glyma.02G182200 Glyma.02G188800 Glyma.02G192300 Glyma.02G196100 Glyma.02G202300 Glyma.02G202900 Glyma.02G207800 Glyma.02G208100 Glyma.02G209300 Glyma.02G210800 Glyma.02G219900 Glyma.02G220400 Glyma.02G221100 Glyma.02G223700 Glyma.02G228800 Glyma.02G229400 Glyma.02G231000 Glyma.02G235700 Glyma.02G239900 Glyma.02G248000 Glyma.02G250900 Glyma.02G251000 Glyma.02G252700
Glyma.02G253600 Glyma.02G254400 Glyma.02G255900 Glyma.02G257900 Glyma.02G260500 Glyma.02G264800 Glyma.02G267000 Glyma.02G267600 Glyma.02G270000 Glyma.02G272800 Glyma.02G274600 Glyma.02G274900 Glyma.02G276000 Glyma.02G280700 Glyma.02G303300 Glyma.02G309700 Glyma.02G310200 Glyma.03G001500 Glyma.03G007700 Glyma.03G009000 Glyma.03G011700 Glyma.03G013700 Glyma.03G016900 Glyma.03G018200 Glyma.03G018300
Glyma.03G018900 Glyma.03G022000 Glyma.03G024000 Glyma.03G028800 Glyma.03G030600 Glyma.03G030800 Glyma.03G032000 Glyma.03G032100 Glyma.03G040400 Glyma.03G046800 Glyma.03G050300 Glyma.03G050400 Glyma.03G060300 Glyma.03G060900 Glyma.03G062800 Glyma.03G065700 Glyma.03G066200 Glyma.03G070100 Glyma.03G073000 Glyma.03G074400 Glyma.03G084300 Glyma.03G087500 Glyma.03G093300 Glyma.03G094800 Glyma.03G095300
Glyma.03G096200 Glyma.03G097100 Glyma.03G097200 Glyma.03G099700 Glyma.03G101300 Glyma.03G103000 Glyma.03G108600 Glyma.03G120000 Glyma.03G122500 Glyma.03G126200 Glyma.03G128300 Glyma.03G133500 Glyma.03G139000 Glyma.03G143700 Glyma.03G146000 Glyma.03G149900 Glyma.03G158600 Glyma.03G166900 Glyma.03G168100 Glyma.03G174900 Glyma.03G175800 Glyma.03G176100 Glyma.03G181200 Glyma.03G181600 Glyma.03G181800
Glyma.03G184500 Glyma.03G190200 Glyma.03G193000 Glyma.03G198400 Glyma.03G201300 Glyma.03G202000 Glyma.03G203800 Glyma.03G213100 Glyma.03G217100 Glyma.03G224300 Glyma.03G230000 Glyma.03G231100 Glyma.03G231600 Glyma.03G235600 Glyma.03G236700 Glyma.03G245300 Glyma.03G246700 Glyma.03G253300 Glyma.03G255700 Glyma.03G256200 Glyma.03G256900 Glyma.03G258700 Glyma.03G260200 Glyma.04G000500 Glyma.04G004300
Glyma.04G005400 Glyma.04G006000 Glyma.04G007300 Glyma.04G013100 Glyma.04G018200 Glyma.04G019500 Glyma.04G021400 Glyma.04G023300 Glyma.04G023500 Glyma.04G024200 Glyma.04G028100 Glyma.04G033000 Glyma.04G033800 Glyma.04G037000 Glyma.04G038400 Glyma.04G040900 Glyma.04G043800 Glyma.04G051500 Glyma.04G053100 Glyma.04G059400 Glyma.04G063900 Glyma.04G065000 Glyma.04G066000 Glyma.04G068700 Glyma.04G069500
Glyma.04G074900 Glyma.04G078700 Glyma.04G079100 Glyma.04G079800 Glyma.04G083900 Glyma.04G085100 Glyma.04G085500 Glyma.04G091000 Glyma.04G091700 Glyma.04G096700 Glyma.04G100500 Glyma.04G102800 Glyma.04G104000 Glyma.04G104700 Glyma.04G106800 Glyma.04G119500 Glyma.04G120400 Glyma.04G120500 Glyma.04G122600 Glyma.04G126400 Glyma.04G128800 Glyma.04G130900 Glyma.04G134000 Glyma.04G136500 Glyma.04G137700
Glyma.04G141400 Glyma.04G142000 Glyma.04G142500 Glyma.04G145100 Glyma.04G147400 Glyma.04G152900 Glyma.04G154200 Glyma.04G154700 Glyma.04G158700 Glyma.04G172300 Glyma.04G177200 Glyma.04G178300 Glyma.04G182300 Glyma.04G191300 Glyma.04G191700 Glyma.04G192400 Glyma.04G195700 Glyma.04G198400 Glyma.04G200400 Glyma.04G202700 Glyma.04G206300 Glyma.04G209600 Glyma.04G210500 Glyma.04G215600 Glyma.04G228100
Glyma.04G228300 Glyma.04G235900 Glyma.04G237900 Glyma.04G239800 Glyma.04G241700 Glyma.04G243000 Glyma.04G246900 Glyma.04G247300 Glyma.04G247700 Glyma.04G250000 Glyma.04G250200 Glyma.04G252100 Glyma.04G253400 Glyma.05G002200 Glyma.05G002700 Glyma.05G002800 Glyma.05G005400 Glyma.05G006700 Glyma.05G016200 Glyma.05G018700 Glyma.05G019300 Glyma.05G025500 Glyma.05G028200 Glyma.05G033700 Glyma.05G035600
Glyma.05G036100 Glyma.05G041400 Glyma.05G042500 Glyma.05G044800 Glyma.05G051100 Glyma.05G051300 Glyma.05G062000 Glyma.05G065500 Glyma.05G067100 Glyma.05G076100 Glyma.05G076300 Glyma.05G079400 Glyma.05G084100 Glyma.05G090500 Glyma.05G093400 Glyma.05G096400 Glyma.05G104100 Glyma.05G105800 Glyma.05G106100 Glyma.05G108200 Glyma.05G115100 Glyma.05G125700 Glyma.05G127200 Glyma.05G132000 Glyma.05G136900
Glyma.05G139000 Glyma.05G139200 Glyma.05G144800 Glyma.05G146000 Glyma.05G147400 Glyma.05G147700 Glyma.05G147900 Glyma.05G149600 Glyma.05G150200 Glyma.05G150400 Glyma.05G160100 Glyma.05G167300 Glyma.05G169900 Glyma.05G170200 Glyma.05G172600 Glyma.05G174700 Glyma.05G175700 Glyma.05G179800 Glyma.05G180500 Glyma.05G182700 Glyma.05G186000 Glyma.05G186200 Glyma.05G191700 Glyma.05G192100 Glyma.05G193500
Glyma.05G194400 Glyma.05G195000 Glyma.05G197900 Glyma.05G204700 Glyma.05G209700 Glyma.05G218700 Glyma.05G221100 Glyma.05G224200 Glyma.05G225900 Glyma.05G228100 Glyma.05G231000 Glyma.05G237200 Glyma.05G244100 Glyma.05G245600 Glyma.06G001700 Glyma.06G004100 Glyma.06G006700 Glyma.06G013300 Glyma.06G023400 Glyma.06G028300 Glyma.06G033000 Glyma.06G034600 Glyma.06G036300 Glyma.06G041800 Glyma.06G043600
Glyma.06G052800 Glyma.06G055200 Glyma.06G056300 Glyma.06G059600 Glyma.06G064000 Glyma.06G068600 Glyma.06G071200 Glyma.06G072100 Glyma.06G075900 Glyma.06G076400 Glyma.06G078000 Glyma.06G080900 Glyma.06G081700 Glyma.06G082900 Glyma.06G085600 Glyma.06G087100 Glyma.06G090600 Glyma.06G093500 Glyma.06G098500 Glyma.06G099200 Glyma.06G102200 Glyma.06G102300 Glyma.06G104000 Glyma.06G112800 Glyma.06G121700
Glyma.06G122100 Glyma.06G128700 Glyma.06G130900 Glyma.06G133000 Glyma.06G136800 Glyma.06G137100 Glyma.06G137200 Glyma.06G137700 Glyma.06G146000 Glyma.06G150400 Glyma.06G152100 Glyma.06G155500 Glyma.06G156400 Glyma.06G156500 Glyma.06G159800 Glyma.06G160100 Glyma.06G163200 Glyma.06G166600 Glyma.06G167000 Glyma.06G167900 Glyma.06G168600 Glyma.06G171300 Glyma.06G173800 Glyma.06G174500 Glyma.06G180500
Glyma.06G182000 Glyma.06G182200 Glyma.06G183400 Glyma.06G185500 Glyma.06G185600 Glyma.06G187300 Glyma.06G188500 Glyma.06G189500 Glyma.06G191000 Glyma.06G192500 Glyma.06G194900 Glyma.06G200300 Glyma.06G201100 Glyma.06G209100 Glyma.06G217000 Glyma.06G217200 Glyma.06G219300 Glyma.06G219500 Glyma.06G221200 Glyma.06G222200 Glyma.06G222300 Glyma.06G223100 Glyma.06G223800 Glyma.06G231500 Glyma.06G232900
Glyma.06G242700 Glyma.06G254900 Glyma.06G255200 Glyma.06G262900 Glyma.06G263200 Glyma.06G265100 Glyma.06G265500 Glyma.06G267700 Glyma.06G270500 Glyma.06G275700 Glyma.06G278600 Glyma.06G279600 Glyma.06G280200 Glyma.06G280600 Glyma.06G281000 Glyma.06G281700 Glyma.06G281800 Glyma.06G282600 Glyma.06G282700 Glyma.06G288600 Glyma.06G290000 Glyma.06G298400 Glyma.06G299200 Glyma.06G299900 Glyma.06G301500
Glyma.06G318300 Glyma.06G322300 Glyma.07G001400 Glyma.07G008500 Glyma.07G012300 Glyma.07G019200 Glyma.07G019900 Glyma.07G022300 Glyma.07G022500 Glyma.07G030800 Glyma.07G031700 Glyma.07G032000 Glyma.07G039600 Glyma.07G040000 Glyma.07G049400 Glyma.07G052600 Glyma.07G053700 Glyma.07G054600 Glyma.07G057400 Glyma.07G060400 Glyma.07G061100 Glyma.07G063600 Glyma.07G065300 Glyma.07G066500 Glyma.07G070800
Glyma.07G077200 Glyma.07G086500 Glyma.07G087100 Glyma.07G091400 Glyma.07G091500 Glyma.07G091600 Glyma.07G091900 Glyma.07G096900 Glyma.07G101100 Glyma.07G101700 Glyma.07G115000 Glyma.07G116700 Glyma.07G123600 Glyma.07G138400 Glyma.07G145600 Glyma.07G154400 Glyma.07G155500 Glyma.07G161200 Glyma.07G164400 Glyma.07G166500 Glyma.07G173100 Glyma.07G174200 Glyma.07G179000 Glyma.07G179200 Glyma.07G190700
Glyma.07G191200 Glyma.07G193900 Glyma.07G209200 Glyma.07G210000 Glyma.07G210800 Glyma.07G217900 Glyma.07G218900 Glyma.07G225900 Glyma.07G227900 Glyma.07G228300 Glyma.07G232000 Glyma.07G232100 Glyma.07G238100 Glyma.07G238600 Glyma.07G238700 Glyma.07G242800 Glyma.07G247000 Glyma.07G248200 Glyma.07G248400 Glyma.07G250200 Glyma.07G251900 Glyma.07G253400 Glyma.07G253900 Glyma.07G257700 Glyma.07G257900
Glyma.07G258700 Glyma.07G259300 Glyma.07G260200 Glyma.07G264600 Glyma.07G266200 Glyma.07G267200 Glyma.07G269400 Glyma.07G271000 Glyma.07G272600 Glyma.08G001800 Glyma.08G004500 Glyma.08G006800 Glyma.08G011800 Glyma.08G012900 Glyma.08G026800 Glyma.08G032800 Glyma.08G037500 Glyma.08G041800 Glyma.08G042200 Glyma.08G044400 Glyma.08G045500 Glyma.08G046100 Glyma.08G046200 Glyma.08G048700 Glyma.08G049500
Glyma.08G053500 Glyma.08G053600 Glyma.08G055300 Glyma.08G056200 Glyma.08G056300 Glyma.08G057300 Glyma.08G061900 Glyma.08G064000 Glyma.08G071000 Glyma.08G073600 Glyma.08G076500 Glyma.08G085900 Glyma.08G086300 Glyma.08G088500 Glyma.08G090500 Glyma.08G091700 Glyma.08G094200 Glyma.08G094500 Glyma.08G096300 Glyma.08G096800 Glyma.08G096900 Glyma.08G104300 Glyma.08G104400 Glyma.08G107300 Glyma.08G110200
Glyma.08G112700 Glyma.08G113700 Glyma.08G117800 Glyma.08G123000 Glyma.08G123700 Glyma.08G136800 Glyma.08G137700 Glyma.08G141300 Glyma.08G146000 Glyma.08G155600 Glyma.08G156500 Glyma.08G157900 Glyma.08G163200 Glyma.08G166400 Glyma.08G169000 Glyma.08G186500 Glyma.08G188000 Glyma.08G190500 Glyma.08G191500 Glyma.08G194000 Glyma.08G195900 Glyma.08G199300 Glyma.08G199800 Glyma.08G200100 Glyma.08G201600
Glyma.08G204400 Glyma.08G206900 Glyma.08G210700 Glyma.08G215500 Glyma.08G219300 Glyma.08G222400 Glyma.08G229600 Glyma.08G229800 Glyma.08G253000 Glyma.08G254400 Glyma.08G255200 Glyma.08G261000 Glyma.08G261800 Glyma.08G271000 Glyma.08G278600 Glyma.08G279200 Glyma.08G281900 Glyma.08G282800 Glyma.08G287300 Glyma.08G287500 Glyma.08G290200 Glyma.08G297800 Glyma.08G308300 Glyma.08G312500 Glyma.08G314500
Glyma.08G315600 Glyma.08G319200 Glyma.08G324600 Glyma.08G325400 Glyma.08G326000 Glyma.08G326200 Glyma.08G327400 Glyma.08G328800 Glyma.08G344100 Glyma.08G350600 Glyma.08G360700 Glyma.08G362100 Glyma.09G014900 Glyma.09G021600 Glyma.09G031100 Glyma.09G033800 Glyma.09G034900 Glyma.09G041500 Glyma.09G042000 Glyma.09G044700 Glyma.09G046400 Glyma.09G050800 Glyma.09G052700 Glyma.09G055800 Glyma.09G056000
Glyma.09G065600 Glyma.09G076200 Glyma.09G077500 Glyma.09G079000 Glyma.09G083200 Glyma.09G083600 Glyma.09G085800 Glyma.09G088900 Glyma.09G090200 Glyma.09G092600 Glyma.09G094900 Glyma.09G097200 Glyma.09G097900 Glyma.09G098200 Glyma.09G103700 Glyma.09G117800 Glyma.09G121100 Glyma.09G121500 Glyma.09G125700 Glyma.09G129000 Glyma.09G132200 Glyma.09G134100 Glyma.09G134700 Glyma.09G137700 Glyma.09G149900
Glyma.09G150500 Glyma.09G153900 Glyma.09G157500 Glyma.09G157600 Glyma.09G157900 Glyma.09G171300 Glyma.09G173000 Glyma.09G173900 Glyma.09G178700 Glyma.09G184600 Glyma.09G189800 Glyma.09G190500 Glyma.09G192500 Glyma.09G193900 Glyma.09G195900 Glyma.09G198500 Glyma.09G199100 Glyma.09G204900 Glyma.09G209100 Glyma.09G215500 Glyma.09G217300 Glyma.09G217400 Glyma.09G218900 Glyma.09G219600 Glyma.09G219700
Glyma.09G220300 Glyma.09G220400 Glyma.09G220700 Glyma.09G221800 Glyma.09G225000 Glyma.09G225600 Glyma.09G226300 Glyma.09G229100 Glyma.09G248100 Glyma.09G249100 Glyma.09G253100 Glyma.09G258700 Glyma.09G263900 Glyma.09G264400 Glyma.09G274200 Glyma.09G275300 Glyma.09G282600 Glyma.09G284300 Glyma.09G284500 Glyma.10G005800 Glyma.10G006500 Glyma.10G009400 Glyma.10G017300 Glyma.10G018100 Glyma.10G020600
Glyma.10G020900 Glyma.10G029100 Glyma.10G031200 Glyma.10G031800 Glyma.10G032800 Glyma.10G039200 Glyma.10G045300 Glyma.10G046600 Glyma.10G054200 Glyma.10G054300 Glyma.10G055400 Glyma.10G063200 Glyma.10G065000 Glyma.10G074600 Glyma.10G079500 Glyma.10G079600 Glyma.10G080000 Glyma.10G081400 Glyma.10G083600 Glyma.10G085500 Glyma.10G085700 Glyma.10G086400 Glyma.10G088500 Glyma.10G090500 Glyma.10G091400
Glyma.10G097200 Glyma.10G102700 Glyma.10G103600 Glyma.10G104000 Glyma.10G115100 Glyma.10G122100 Glyma.10G128800 Glyma.10G129300 Glyma.10G130200 Glyma.10G132500 Glyma.10G133100 Glyma.10G137900 Glyma.10G138200 Glyma.10G142200 Glyma.10G143600 Glyma.10G147000 Glyma.10G150000 Glyma.10G151000 Glyma.10G152900 Glyma.10G156500 Glyma.10G158300 Glyma.10G160100 Glyma.10G165600 Glyma.10G175600 Glyma.10G179300
Glyma.10G179700 Glyma.10G180200 Glyma.10G184900 Glyma.10G187800 Glyma.10G191300 Glyma.10G196800 Glyma.10G203900 Glyma.10G205500 Glyma.10G213100 Glyma.10G213700 Glyma.10G214400 Glyma.10G215500 Glyma.10G218400 Glyma.10G230200 Glyma.10G234900 Glyma.10G237300 Glyma.10G245200 Glyma.10G246800 Glyma.10G253600 Glyma.10G255300 Glyma.10G255500 Glyma.10G266300 Glyma.10G268900 Glyma.10G270100 Glyma.10G272300
Glyma.10G273500 Glyma.10G274700 Glyma.10G279300 Glyma.10G281000 Glyma.10G285200 Glyma.10G285300 Glyma.10G286400 Glyma.10G288900 Glyma.10G289300 Glyma.10G289400 Glyma.10G291200 Glyma.10G292200 Glyma.10G292300 Glyma.10G292800 Glyma.10G293100 Glyma.10G293300 Glyma.11G003000 Glyma.11G003600 Glyma.11G003700 Glyma.11G004800 Glyma.11G006900 Glyma.11G010000 Glyma.11G011900 Glyma.11G016500 Glyma.11G016600
Glyma.11G017900 Glyma.11G028100 Glyma.11G029300 Glyma.11G030800 Glyma.11G031900 Glyma.11G033200 Glyma.11G033300 Glyma.11G034500 Glyma.11G037700 Glyma.11G038400 Glyma.11G038600 Glyma.11G045900 Glyma.11G061100 Glyma.11G063500 Glyma.11G072400 Glyma.11G074700 Glyma.11G075800 Glyma.11G077700 Glyma.11G080400 Glyma.11G083000 Glyma.11G090400 Glyma.11G092600 Glyma.11G093800 Glyma.11G097400 Glyma.11G106300
Glyma.11G110500 Glyma.11G112900 Glyma.11G115300 Glyma.11G116700 Glyma.11G117400 Glyma.11G118100 Glyma.11G118300 Glyma.11G118500 Glyma.11G120900 Glyma.11G121700 Glyma.11G122400 Glyma.11G124000 Glyma.11G128100 Glyma.11G128300 Glyma.11G130800 Glyma.11G131100 Glyma.11G139100 Glyma.11G145400 Glyma.11G148000 Glyma.11G149800 Glyma.11G155900 Glyma.11G160300 Glyma.11G168000 Glyma.11G168400 Glyma.11G179200
Glyma.11G179500 Glyma.11G180000 Glyma.11G181600 Glyma.11G181900 Glyma.11G183100 Glyma.11G183200 Glyma.11G185700 Glyma.11G186400 Glyma.11G189700 Glyma.11G191200 Glyma.11G194400 Glyma.11G198800 Glyma.11G204400 Glyma.11G207300 Glyma.11G214700 Glyma.11G216300 Glyma.11G223600 Glyma.11G224800 Glyma.11G230100 Glyma.11G233000 Glyma.11G239200 Glyma.11G240200 Glyma.11G243000 Glyma.11G251800 Glyma.11G254000
Glyma.11G255600 Glyma.12G010500 Glyma.12G012000 Glyma.12G013600 Glyma.12G014400 Glyma.12G018100 Glyma.12G023800 Glyma.12G030300 Glyma.12G031300 Glyma.12G033300 Glyma.12G033800 Glyma.12G034400 Glyma.12G034600 Glyma.12G034700 Glyma.12G034800 Glyma.12G034900 Glyma.12G038800 Glyma.12G039000 Glyma.12G040200 Glyma.12G043700 Glyma.12G043900 Glyma.12G046000 Glyma.12G047300 Glyma.12G048100 Glyma.12G048500
Glyma.12G051400 Glyma.12G058400 Glyma.12G060300 Glyma.12G067200 Glyma.12G075000 Glyma.12G078500 Glyma.12G079500 Glyma.12G079600 Glyma.12G082100 Glyma.12G083100 Glyma.12G087200 Glyma.12G091300 Glyma.12G092600 Glyma.12G092800 Glyma.12G095700 Glyma.12G095800 Glyma.12G097400 Glyma.12G097800 Glyma.12G099800 Glyma.12G105400 Glyma.12G112300 Glyma.12G113400 Glyma.12G117400 Glyma.12G124500 Glyma.12G125300
Glyma.12G127100 Glyma.12G128600 Glyma.12G129700 Glyma.12G134200 Glyma.12G136000 Glyma.12G139200 Glyma.12G145800 Glyma.12G146700 Glyma.12G154600 Glyma.12G162900 Glyma.12G164000 Glyma.12G172300 Glyma.12G176700 Glyma.12G179100 Glyma.12G181200 Glyma.12G185100 Glyma.12G193300 Glyma.12G200700 Glyma.12G201000 Glyma.12G201800 Glyma.12G206500 Glyma.12G209700 Glyma.12G210400 Glyma.12G212500 Glyma.12G216500
Glyma.12G222200 Glyma.12G222900 Glyma.12G228100 Glyma.12G234300 Glyma.12G238100 Glyma.12G239400 Glyma.12G241100 Glyma.13G000300 Glyma.13G000900 Glyma.13G005600 Glyma.13G011800 Glyma.13G012200 Glyma.13G013100 Glyma.13G013700 Glyma.13G013900 Glyma.13G014200 Glyma.13G014600 Glyma.13G014700 Glyma.13G016700 Glyma.13G018100 Glyma.13G018700 Glyma.13G019900 Glyma.13G020300 Glyma.13G023600 Glyma.13G025400
Glyma.13G025900 Glyma.13G040600 Glyma.13G045600 Glyma.13G051300 Glyma.13G052100 Glyma.13G054800 Glyma.13G057000 Glyma.13G059100 Glyma.13G062800 Glyma.13G065000 Glyma.13G065600 Glyma.13G066800 Glyma.13G068500 Glyma.13G072400 Glyma.13G076600 Glyma.13G087600 Glyma.13G087900 Glyma.13G090300 Glyma.13G093000 Glyma.13G096300 Glyma.13G098400 Glyma.13G099900 Glyma.13G103200 Glyma.13G106300 Glyma.13G107300
Glyma.13G108800 Glyma.13G109600 Glyma.13G113800 Glyma.13G116300 Glyma.13G117800 Glyma.13G120100 Glyma.13G131400 Glyma.13G136700 Glyma.13G140700 Glyma.13G144200 Glyma.13G147100 Glyma.13G148700 Glyma.13G149800 Glyma.13G151200 Glyma.13G159100 Glyma.13G162500 Glyma.13G172100 Glyma.13G175100 Glyma.13G176000 Glyma.13G176100 Glyma.13G178800 Glyma.13G182700 Glyma.13G190700 Glyma.13G195400 Glyma.13G210900
Glyma.13G212800 Glyma.13G214200 Glyma.13G220200 Glyma.13G227600 Glyma.13G235300 Glyma.13G238500 Glyma.13G239300 Glyma.13G240300 Glyma.13G244600 Glyma.13G245000 Glyma.13G246600 Glyma.13G246700 Glyma.13G259500 Glyma.13G261300 Glyma.13G261500 Glyma.13G264100 Glyma.13G270600 Glyma.13G284700 Glyma.13G286100 Glyma.13G290900 Glyma.13G291600 Glyma.13G292700 Glyma.13G293500 Glyma.13G297000 Glyma.13G300400
Glyma.13G306600 Glyma.13G309000 Glyma.13G313800 Glyma.13G314200 Glyma.13G316400 Glyma.13G316800 Glyma.13G318000 Glyma.13G319500 Glyma.13G320700 Glyma.13G323400 Glyma.13G329000 Glyma.13G330600 Glyma.13G331100 Glyma.13G336600 Glyma.13G340000 Glyma.13G346400 Glyma.13G350700 Glyma.13G360200 Glyma.13G363000 Glyma.13G369000 Glyma.13G371900 Glyma.13G372500 Glyma.14G001100 Glyma.14G005800 Glyma.14G009400
Glyma.14G010500 Glyma.14G014000 Glyma.14G023600 Glyma.14G026200 Glyma.14G029100 Glyma.14G033000 Glyma.14G033900 Glyma.14G037200 Glyma.14G038700 Glyma.14G041100 Glyma.14G041500 Glyma.14G041800 Glyma.14G043800 Glyma.14G045100 Glyma.14G047700 Glyma.14G049900 Glyma.14G050500 Glyma.14G055800 Glyma.14G057900 Glyma.14G058000 Glyma.14G058600 Glyma.14G058900 Glyma.14G061500 Glyma.14G062000 Glyma.14G063200
Glyma.14G065700 Glyma.14G066800 Glyma.14G067700 Glyma.14G070600 Glyma.14G072800 Glyma.14G077000 Glyma.14G077500 Glyma.14G077700 Glyma.14G080000 Glyma.14G080900 Glyma.14G084500 Glyma.14G086400 Glyma.14G109300 Glyma.14G111600 Glyma.14G111800 Glyma.14G127600 Glyma.14G131900 Glyma.14G132400 Glyma.14G133600 Glyma.14G134800 Glyma.14G151900 Glyma.14G157300 Glyma.14G157800 Glyma.14G157900 Glyma.14G158100
Glyma.14G161900 Glyma.14G166500 Glyma.14G167300 Glyma.14G170600 Glyma.14G170800 Glyma.14G171100 Glyma.14G173600 Glyma.14G178400 Glyma.14G181200 Glyma.14G182100 Glyma.14G182900 Glyma.14G185100 Glyma.14G187400 Glyma.14G195900 Glyma.14G203700 Glyma.14G204600 Glyma.14G204700 Glyma.14G215400 Glyma.14G215800 Glyma.14G222100 Glyma.15G000800 Glyma.15G001200 Glyma.15G004800 Glyma.15G007200 Glyma.15G011200
Glyma.15G017400 Glyma.15G018000 Glyma.15G019300 Glyma.15G023600 Glyma.15G027800 Glyma.15G029700 Glyma.15G034900 Glyma.15G043100 Glyma.15G043500 Glyma.15G046600 Glyma.15G049300 Glyma.15G049900 Glyma.15G054600 Glyma.15G055500 Glyma.15G067100 Glyma.15G068700 Glyma.15G069500 Glyma.15G071300 Glyma.15G072600 Glyma.15G074000 Glyma.15G074800 Glyma.15G075500 Glyma.15G075600 Glyma.15G082500 Glyma.15G083600
Glyma.15G085700 Glyma.15G087700 Glyma.15G088900 Glyma.15G093500 Glyma.15G096800 Glyma.15G097400 Glyma.15G109300 Glyma.15G110700 Glyma.15G111000 Glyma.15G111600 Glyma.15G113200 Glyma.15G113600 Glyma.15G119600 Glyma.15G119700 Glyma.15G119800 Glyma.15G123700 Glyma.15G125600 Glyma.15G131000 Glyma.15G135700 Glyma.15G136300 Glyma.15G139600 Glyma.15G142700 Glyma.15G143100 Glyma.15G143500 Glyma.15G148200
Glyma.15G151600 Glyma.15G156900 Glyma.15G163600 Glyma.15G166100 Glyma.15G173500 Glyma.15G174000 Glyma.15G179000 Glyma.15G187700 Glyma.15G188500 Glyma.15G192500 Glyma.15G192700 Glyma.15G201600 Glyma.15G202900 Glyma.15G206600 Glyma.15G208100 Glyma.15G208400 Glyma.15G211300 Glyma.15G212600 Glyma.15G218900 Glyma.15G219400 Glyma.15G226600 Glyma.15G228900 Glyma.15G234000 Glyma.15G234600 Glyma.15G234900
Glyma.15G242100 Glyma.15G242300 Glyma.15G242800 Glyma.15G243000 Glyma.15G246800 Glyma.15G247500 Glyma.15G248400 Glyma.15G249300 Glyma.15G250600 Glyma.15G253300 Glyma.15G255900 Glyma.15G269800 Glyma.15G269900 Glyma.15G272700 Glyma.16G003800 Glyma.16G007200 Glyma.16G009500 Glyma.16G026400 Glyma.16G027000 Glyma.16G027600 Glyma.16G028200 Glyma.16G039500 Glyma.16G040300 Glyma.16G040500 Glyma.16G042700
Glyma.16G043100 Glyma.16G043200 Glyma.16G045600 Glyma.16G045900 Glyma.16G046300 Glyma.16G046900 Glyma.16G052700 Glyma.16G052900 Glyma.16G054000 Glyma.16G056100 Glyma.16G056300 Glyma.16G064000 Glyma.16G067200 Glyma.16G079500 Glyma.16G079700 Glyma.16G084000 Glyma.16G085000 Glyma.16G090500 Glyma.16G100400 Glyma.16G105000 Glyma.16G107900 Glyma.16G109800 Glyma.16G112000 Glyma.16G120800 Glyma.16G122700
Glyma.16G123700 Glyma.16G127100 Glyma.16G127600 Glyma.16G127700 Glyma.16G133400 Glyma.16G138300 Glyma.16G139100 Glyma.16G144600 Glyma.16G155600 Glyma.16G156600 Glyma.16G157200 Glyma.16G160100 Glyma.16G163400 Glyma.16G163700 Glyma.16G163900 Glyma.16G165800 Glyma.16G169700 Glyma.16G171900 Glyma.16G172100 Glyma.16G174500 Glyma.16G182200 Glyma.16G188100 Glyma.16G196700 Glyma.16G197200 Glyma.16G202400
Glyma.16G204200 Glyma.16G204600 Glyma.16G208000 Glyma.16G208800 Glyma.16G212900 Glyma.16G213700 Glyma.16G216400 Glyma.16G221200 Glyma.17G005100 Glyma.17G006300 Glyma.17G009500 Glyma.17G021200 Glyma.17G023600 Glyma.17G027000 Glyma.17G028700 Glyma.17G030000 Glyma.17G031400 Glyma.17G038100 Glyma.17G038300 Glyma.17G039300 Glyma.17G039400 Glyma.17G041400 Glyma.17G044200 Glyma.17G044400 Glyma.17G047100
Glyma.17G051000 Glyma.17G054400 Glyma.17G055900 Glyma.17G058900 Glyma.17G061400 Glyma.17G065200 Glyma.17G069900 Glyma.17G081200 Glyma.17G084000 Glyma.17G090500 Glyma.17G093600 Glyma.17G094300 Glyma.17G098100 Glyma.17G098500 Glyma.17G101500 Glyma.17G102900 Glyma.17G107300 Glyma.17G108800 Glyma.17G117200 Glyma.17G117900 Glyma.17G118500 Glyma.17G120900 Glyma.17G127300 Glyma.17G132100 Glyma.17G138500
Glyma.17G156900 Glyma.17G157600 Glyma.17G169100 Glyma.17G174600 Glyma.17G176900 Glyma.17G177300 Glyma.17G181400 Glyma.17G196400 Glyma.17G199000 Glyma.17G200900 Glyma.17G202700 Glyma.17G203900 Glyma.17G209400 Glyma.17G216100 Glyma.17G216600 Glyma.17G224400 Glyma.17G224700 Glyma.17G227400 Glyma.17G231500 Glyma.17G231600 Glyma.17G232300 Glyma.17G237500 Glyma.17G242500 Glyma.17G244500 Glyma.17G254100
Glyma.17G255200 Glyma.17G260700 Glyma.17G262000 Glyma.17G262100 Glyma.18G001500 Glyma.18G004000 Glyma.18G005200 Glyma.18G008600 Glyma.18G011900 Glyma.18G012500 Glyma.18G013200 Glyma.18G021600 Glyma.18G023300 Glyma.18G026500 Glyma.18G037000 Glyma.18G038700 Glyma.18G039100 Glyma.18G042200 Glyma.18G054100 Glyma.18G055000 Glyma.18G061000 Glyma.18G063800 Glyma.18G068100 Glyma.18G073300 Glyma.18G074000
Glyma.18G079400 Glyma.18G079900 Glyma.18G086500 Glyma.18G094800 Glyma.18G096400 Glyma.18G097300 Glyma.18G098900 Glyma.18G099700 Glyma.18G107000 Glyma.18G108400 Glyma.18G109200 Glyma.18G126700 Glyma.18G127200 Glyma.18G128200 Glyma.18G133700 Glyma.18G135600 Glyma.18G144700 Glyma.18G146000 Glyma.18G158200 Glyma.18G164900 Glyma.18G181000 Glyma.18G181900 Glyma.18G184600 Glyma.18G186200 Glyma.18G199500
Glyma.18G208400 Glyma.18G211600 Glyma.18G212800 Glyma.18G215200 Glyma.18G221500 Glyma.18G229300 Glyma.18G233100 Glyma.18G237200 Glyma.18G239200 Glyma.18G245500 Glyma.18G253100 Glyma.18G253600 Glyma.18G264200 Glyma.18G269700 Glyma.18G273600 Glyma.18G277100 Glyma.18G282900 Glyma.18G283100 Glyma.18G283200 Glyma.18G289400 Glyma.18G290200 Glyma.18G294400 Glyma.18G298300 Glyma.18G298700 Glyma.18G300900
Glyma.19G007300 Glyma.19G013700 Glyma.19G015500 Glyma.19G017700 Glyma.19G021900 Glyma.19G025200 Glyma.19G031200 Glyma.19G034600 Glyma.19G035100 Glyma.19G035500 Glyma.19G042600 Glyma.19G051300 Glyma.19G056100 Glyma.19G063500 Glyma.19G065800 Glyma.19G067000 Glyma.19G068800 Glyma.19G069300 Glyma.19G070200 Glyma.19G070800 Glyma.19G072400 Glyma.19G072500 Glyma.19G074200 Glyma.19G075100 Glyma.19G080200
Glyma.19G082100 Glyma.19G085500 Glyma.19G091100 Glyma.19G091500 Glyma.19G092000 Glyma.19G099800 Glyma.19G101800 Glyma.19G101900 Glyma.19G106300 Glyma.19G108800 Glyma.19G109000 Glyma.19G112600 Glyma.19G112800 Glyma.19G121100 Glyma.19G124500 Glyma.19G127900 Glyma.19G129300 Glyma.19G130800 Glyma.19G135300 Glyma.19G137200 Glyma.19G138500 Glyma.19G139700 Glyma.19G149200 Glyma.19G150500 Glyma.19G154200
Glyma.19G156000 Glyma.19G161800 Glyma.19G164400 Glyma.19G166600 Glyma.19G168500 Glyma.19G173300 Glyma.19G175100 Glyma.19G175900 Glyma.19G180900 Glyma.19G182300 Glyma.19G184900 Glyma.19G185600 Glyma.19G186500 Glyma.19G188300 Glyma.19G189600 Glyma.19G190600 Glyma.19G191500 Glyma.19G192100 Glyma.19G196300 Glyma.19G198300 Glyma.19G200600 Glyma.19G200900 Glyma.19G202000 Glyma.19G202400 Glyma.19G210500
Glyma.19G215700 Glyma.19G218200 Glyma.19G219100 Glyma.19G224600 Glyma.19G224700 Glyma.19G227200 Glyma.19G227600 Glyma.19G227700 Glyma.19G228300 Glyma.19G229800 Glyma.19G230500 Glyma.19G232400 Glyma.19G241500 Glyma.19G245100 Glyma.19G245600 Glyma.19G245900 Glyma.19G246900 Glyma.19G247900 Glyma.19G255100 Glyma.19G260900 Glyma.19G261200 Glyma.19G261400 Glyma.20G001700 Glyma.20G009300 Glyma.20G014300
Glyma.20G017100 Glyma.20G023400 Glyma.20G023600 Glyma.20G028600 Glyma.20G030500 Glyma.20G038600 Glyma.20G041800 Glyma.20G044200 Glyma.20G046400 Glyma.20G053700 Glyma.20G054100 Glyma.20G055400 Glyma.20G056000 Glyma.20G056600 Glyma.20G056800 Glyma.20G056900 Glyma.20G061800 Glyma.20G063100 Glyma.20G071100 Glyma.20G072800 Glyma.20G074700 Glyma.20G079400 Glyma.20G081100 Glyma.20G090700 Glyma.20G103700
Glyma.20G104300 Glyma.20G108600 Glyma.20G110300 Glyma.20G111100 Glyma.20G113700 Glyma.20G117300 Glyma.20G117800 Glyma.20G123000 Glyma.20G124200 Glyma.20G128000 Glyma.20G129100 Glyma.20G133700 Glyma.20G136900 Glyma.20G137200 Glyma.20G139000 Glyma.20G139300 Glyma.20G145000 Glyma.20G149400 Glyma.20G162200 Glyma.20G169900 Glyma.20G171500 Glyma.20G172500 Glyma.20G174200 Glyma.20G176500 Glyma.20G177900
Glyma.20G179600 Glyma.20G180700 Glyma.20G186700 Glyma.20G187800 Glyma.20G189400 Glyma.20G193100 Glyma.20G199700 Glyma.20G200000 Glyma.20G203000 Glyma.20G210300 Glyma.20G210500 Glyma.20G217200 Glyma.20G223600 Glyma.20G223700 Glyma.20G225000 Glyma.20G230400 Glyma.20G230600 Glyma.20G236400 Glyma.20G237200 Glyma.20G237300 Glyma.20G241700 Glyma.20G242600 Glyma.20G243100 Glyma.U004600 Glyma.U007200
Glyma.U007400 Glyma.U008900 Glyma.U010900 Glyma.U012100 Glyma.U017500 Glyma.U026900 Glyma.U029500 Glyma.U030300 Glyma.U031700 Glyma.U033100 Glyma.U034500 Glyma.U034800 Glyma.U036300 Glyma.U038600 Glyma.U042400
